Organism: Davidia involucrata
Source: MapMan bin assignment (PLAZA 5.0)

Genes assigned to this bin (13):
Dinv05147, Dinv05890, Dinv14865, Dinv16200, Dinv16932, Dinv23334, Dinv25372, Dinv28294, Dinv28310, Dinv33984, Dinv40202, Dinv40223, Dinv40225

MapMan bin: Phytohormone action > auxin > transport > auxin efflux transporter (PILS)
Identifier: 11.2.4.2
Parent bin: Phytohormone action > auxin > transport
